A KEGG organism pathway
Organism: Parageobacillus caldoxylosilyticus (Prokaryotes > Bacteria > Bacilli > Parageobacillus)
The steps and any description are KEGG's general ones. This genome's genes are matched to them by orthology.

Reaction sequence 1 (genes listed for only part of it)
1. Catechol => 2-Hydroxymuconate semialdehyde. Catechol + Oxygen <=> 2-Hydroxymuconate semialdehyde (R00816, EC 1.13.11.2). Catalysed by catechol 2,3-dioxygenase: xylE (BV455_00231); catechol 2,3-dioxygenase: catE (BV455_01165).
2. 2-Hydroxymuconate semialdehyde => 2-Hydroxymuconate. 2-Hydroxymuconate semialdehyde + NAD+ + H2O <=> 2-Hydroxymuconate + NADH + H+ (R02762, EC 1.2.1.85). Catalysed by aminomuconate-semialdehyde/2-hydroxymuconate-6-semialdehyde dehydrogenase: xylG (BV455_00224).
3. 2-Hydroxymuconate <=> gamma-Oxalocrotonate (R03966, EC 5.3.2.6). Catalysed by 4-oxalocrotonate tautomerase: xylH (BV455_00225), ywhB (BV455_01888).
4. gamma-Oxalocrotonate => 2-Hydroxy-2,4-pentadienoate. gamma-Oxalocrotonate <=> 2-Hydroxy-2,4-pentadienoate + CO2 (R02602, EC 4.1.1.77). Catalysed by 2-oxo-3-hexenedioate decarboxylase: tesE_1 (BV455_00226).
- Alternative to steps 2-4: 2-Hydroxymuconate semialdehyde => 2-Hydroxy-2,4-pentadienoate. 2-Hydroxy-2,4-pentadienoate + Formate <=> 2-Hydroxymuconate semialdehyde + H2O (R02604, EC 3.7.1.9). Catalysed by 2-hydroxymuconate-semialdehyde hydrolase: xylF (BV455_00230).
5. 2-Hydroxy-2,4-pentadienoate => 4-Hydroxy-2-oxopentanoate. 2-Hydroxy-2,4-pentadienoate + H2O <=> 4-Hydroxy-2-oxopentanoate (R02601, EC 4.2.1.80). Catalysed by 2-keto-4-pentenoate hydratase: tesE_2 (BV455_00229).
6. 4-Hydroxy-2-oxopentanoate => Pyruvate + Acetaldehyde. Acetaldehyde + Pyruvate <=> 4-Hydroxy-2-oxopentanoate (R00750, EC 4.1.3.39). Catalysed by 4-hydroxy 2-oxovalerate aldolase: BV455_00227.
7. Acetaldehyde <=> Acetyl-CoA. Acetaldehyde + CoA + NAD+ <=> Acetyl-CoA + NADH + H+ (R00228, EC 1.2.1.10). Catalysed by acetaldehyde dehydrogenase: mhpF (BV455_00228).
8. New starting compound: 4-Methylcatechol => 2-Hydroxy-5-methyl-cis,cis-muconic semialdehyde. 4-Methylcatechol + Oxygen <=> 2-Hydroxy-5-methyl-cis,cis-muconic semialdehyde (R05295, EC 1.13.11.2). Catalysed by catechol 2,3-dioxygenase: xylE; catechol 2,3-dioxygenase: catE.
9. 2-Hydroxy-5-methyl-cis,cis-muconic semialdehyde => 2-Hydroxy-5-methyl-cis,cis-muconate. 2-Hydroxy-5-methyl-cis,cis-muconic semialdehyde + NAD+ + H2O <=> 2-Hydroxy-5-methyl-cis,cis-muconate + NADH + H+ (R05353, EC 1.2.1.85). Catalysed by aminomuconate-semialdehyde/2-hydroxymuconate-6-semialdehyde dehydrogenase: xylG.
10. 2-Hydroxy-5-methyl-cis,cis-muconate <=> 2-Oxo-5-methyl-cis-muconate (R05389, EC 5.3.2.6). Catalysed by 4-oxalocrotonate tautomerase: xylH, ywhB.
11. 2-Oxo-5-methyl-cis-muconate => 2-Hydroxy-cis-hex-2,4-dienoate. 2-Oxo-5-methyl-cis-muconate <=> 2-Hydroxy-cis-hex-2,4-dienoate + CO2 (R05374, EC 4.1.1.77). Catalysed by 2-oxo-3-hexenedioate decarboxylase: tesE_1.
- Alternative to steps 9-11: 2-Hydroxy-5-methyl-cis,cis-muconic semialdehyde => 2-Hydroxy-cis-hex-2,4-dienoate. 2-Hydroxy-5-methyl-cis,cis-muconic semialdehyde + H2O <=> Formate + 2-Hydroxy-cis-hex-2,4-dienoate (R05865, EC 3.7.1.9). Catalysed by 2-hydroxymuconate-semialdehyde hydrolase: xylF.
12. 2-Hydroxy-cis-hex-2,4-dienoate => 4-Hydroxy-2-oxohexanoic acid. Reaction R05864. No gene is listed for this step.
13. 4-Hydroxy-2-oxohexanoic acid => Pyruvate + Propanal. Reaction R05298. No gene is listed for this step.
14. Propanal <=> Propanoyl-CoA. Reaction R09097. No gene is listed for this step.

Further reactions
- 2,3-Dihydroxytoluene => 2-Hydroxy-6-keto-2,4-heptadienoate. 2,3-Dihydroxytoluene + Oxygen <=> 2-Hydroxy-6-keto-2,4-heptadienoate (R04089, EC 1.13.11.2). Catalysed by catechol 2,3-dioxygenase: xylE; catechol 2,3-dioxygenase: catE.

The pathway described above: Xylene degradation - Parageobacillus caldoxylosilyticus
KEGG pathway pcal00622
Class: Metabolism > Xenobiotics biodegradation and metabolism

Modules complete in this genome
- Catechol meta-cleavage, catechol => acetyl-CoA / 4-methylcatechol => propanoyl-CoA (M00569)
